MapMan bin: Cellular respiration > oxidative phosphorylation > cytochrome c reductase complex > component QCR9
Species: Oryza sativa Kitaake
Database: MapMan bin assignment (PLAZA 5.0)
Identifier: 2.4.3.8
Parent bin: Cellular respiration > oxidative phosphorylation > cytochrome c reductase complex

Genes assigned to this bin (1):
- OsKitaake05g153800
